Mycobacteroides abscessus subsp. massiliense M2B1
=================================================

Carbohydrate-active enzymes of this genome, by CAZy family (locus or protein name [GenBank protein]).
Taxonomy ID: 1962118
Lineage: cellular organisms; Bacteria; Bacillati; Actinomycetota; Actinomycetes; Mycobacteriales; Mycobacteriaceae; Mycobacteroides; Mycobacteroides abscessus
Glycoside Hydrolases (GH) in 29 proteins; GlycosylTransferases (GT) in 44 proteins; Carbohydrate Esterases (CE) in 16 proteins; Carbohydrate-Binding Modules (CBM) in 5 proteins

GH1
  U0454_15470 [XHI73243.1]
GH3
  U0454_21705 [XHI77194.1]
GH6
  U0454_23290 [XHI74619.1]
GH13
  U0454_07670 [XHI76048.1]
  U0454_07175 [XHI75962.1]
GH15
  U0454_02715 (OtsB) [XHI76827.1]
  U0454_08060 [XHI76118.1]
GH16
  U0454_08510 [XHI76932.1]
  U0454_23090 [XHI74588.1]
GH19
  U0454_05685 [XHI76883.1]
GH27
  U0454_21145 [XHI74244.1]
GH38
  U0454_20695 [XHI74159.1]
GH57
  U0454_16440 [XHI73415.1]
GH63
  U0454_23630 [XHI74684.1]
GH76
  U0454_20905 [XHI74200.1]
GH183
  U0454_01605 [XHI74996.1]
  U0454_16910 [XHI73499.1]
  U0454_00085 [XHI74731.1]
GH184
  U0454_01755 [XHI75023.1]
GHnc
  U0454_07840 [XHI76077.1]
  U0454_06660 [XHI75870.1]
  U0454_03975 [XHI75395.1]
  U0454_23310 [XHI74622.1]
  U0454_23400 [XHI74640.1]
  U0454_19950 [XHI74028.1]
  U0454_05245 [XHI76873.1]
  U0454_07390 [XHI76000.1]
GT1
  U0454_14815 [XHI73129.1]
  U0454_20070 [XHI74048.1]
  U0454_20110 [XHI74053.1]
  U0454_22855 [XHI74547.1]
  U0454_20085 [XHI74051.1]
  U0454_22860 [XHI74548.1]
  U0454_22815 [XHI74540.1]
GT2
  U0454_02360 [XHI75113.1]
  U0454_17595 [XHI73613.1]
  U0454_04115 [XHI75419.1]
  U0454_10335 [XHI76516.1]
  U0454_01040 [XHI74902.1]
  U0454_00885 [XHI74874.1]
  U0454_18690 (MftF) [XHI73817.1]
GT4
  U0454_04540 [XHI75494.1]
  U0454_06600 (GlgA) [XHI75858.1]
  U0454_19840 (MshA) [XHI74008.1]
  U0454_10210 [XHI76496.1]
  U0454_04565 [XHI75499.1]
  U0454_16445 [XHI73416.1]
  U0454_13765 [XHI72947.1]
  U0454_21815 [XHI74356.1]
  U0454_19210 [XHI73906.1]
  U0454_04560 [XHI75498.1]
  U0454_09240 [XHI76321.1]
GT20
  U0454_20280 [XHI74084.1]
GT28
  U0454_09390 (MurG) [XHI76347.1]
GT35
  U0454_07180 (GlgP) [XHI75963.1]
  U0454_08580 [XHI76209.1]
GT39
  U0454_05030 [XHI75583.1]
GT51
  U0454_01925 (Pona2) [XHI75050.1]
  U0454_23535 [XHI77230.1]
GT53
  U0454_00955 [XHI74886.1]
  U0454_00975 [XHI74890.1]
  U0454_00960 [XHI74887.1]
GT81
  U0454_06575 [XHI75854.1]
GT85
  U0454_00980 [XHI74891.1]
GT87
  U0454_00505 [XHI74804.1]
  U0454_09285 [XHI76330.1]
  U0454_06370 [XHI75817.1]
  U0454_01310 [XHI74947.1]
GT89
  U0454_00900 (ZomB) [XHI77251.1]
GT119
  U0454_00185 [XHI74747.1]
  U0454_09385 (FtsW) [XHI76949.1]
CE1
  U0454_00910 [XHI74878.1]
  U0454_00915 [XHI74879.1]
  U0454_00905 [XHI74877.1]
  U0454_07740 [XHI76062.1]
CE4
  U0454_06060 [XHI75767.1]
  U0454_14230 (PuuE) [XHI73026.1]
CE5
  U0454_21445 [XHI77189.1]
  U0454_18365 [XHI73756.1]
  U0454_15890 [XHI73316.1]
  U0454_18360 [XHI77124.1]
  U0454_18350 [XHI77123.1]
  U0454_18585 [XHI73798.1]
CE9
  U0454_01685 (NagA) [XHI75011.1]
CE14
  U0454_06425 (MshB) [XHI75828.1]
  U0454_19635 (McA) [XHI73976.1]
  U0454_05880 (McA) [XHI75733.1]
CBM2
  U0454_11975 [XHI72634.1]
CBM48+GH13
  U0454_07170 (GlgB) [XHI75961.1]
  U0454_12710 (GlgX) [XHI72759.1]
CBM50
  U0454_11130 [XHI76654.1]
CBM50+CBM50+CBM50
  U0454_23405 [XHI74641.1]